Tetrahydrofolate biosynthesis in Microbacterium immunditiarum

Class: Cofactor biosynthesis. Proteins placed by automatic annotation (unreviewed entries).

Sub-pathway: 2-amino-4-hydroxy-6-hydroxymethyl-7,8-dihydropteridine diphosphate from 7,8-dihydroneopterin triphosphate
Step 3 of 4: dihydroneopterin aldolase (EC 4.1.2.25). Genes: BJ991_000781 (A0A7Y9GLK5)
  7,8-dihydroneopterin = 6-hydroxymethyl-7,8-dihydropterin + glycolaldehyde [RHEA:10540]
Step 4 of 4: 2-amino-4-hydroxy-6-hydroxymethyldihydropteridine diphosphokinase (EC 2.7.6.3). Genes: BJ991_000782 (A0A7Y9GLL8)
  6-hydroxymethyl-7,8-dihydropterin + ATP = (7,8-dihydropterin-6-yl)methyl diphosphate + AMP + H(+) [RHEA:11412]

Sub-pathway: 7,8-dihydrofolate from 2-amino-4-hydroxy-6-hydroxymethyl-7,8-dihydropteridine diphosphate and 4-aminobenzoate
Step 1 of 2: dihydropteroate synthase (EC 2.5.1.15). Genes: BJ991_000780 (A0A7Y9GLM6)
  (7,8-dihydropterin-6-yl)methyl diphosphate + 4-aminobenzoate = 7,8-dihydropteroate + diphosphate [RHEA:19949]

Not placed at a step:
Other members. Genes: BJ991_001610 (A0A7Y9KHK7)
